# Benzoate degradation - Bacillus halotolerans
KEGG pathway bht00362
Organism: Bacillus halotolerans (Prokaryotes > Bacteria > Bacilli > Bacillus)
Derived from the reference map by orthology, which does not show that the pathway is active here.
Only part of this genome's gene assignments is listed here.
Class: Metabolism > Xenobiotics biodegradation and metabolism

Reactions:
3-Oxoadipyl-CoA => Succinyl-CoA + Acetyl-CoA. Succinyl-CoA + Acetyl-CoA <=> CoA + 3-Oxoadipyl-CoA (R00829, EC 2.3.1.16). Catalysed by acetyl-CoA acyltransferase: DIC78_14750.
2-Carboxy-2,5-dihydro-5-oxofuran-2-acetate <=> 2-Oxo-2,3-dihydrofuran-5-acetate. 2-Carboxy-2,5-dihydro-5-oxofuran-2-acetate <=> 2-Oxo-2,3-dihydrofuran-5-acetate + CO2 (R03470, EC 4.1.1.44). Catalysed by 4-carboxymuconolactone decarboxylase: DIC78_11715.
3-Hydroxypimeloyl-CoA => 3-Oxopimeloyl-CoA. 3-Hydroxypimeloyl-CoA + NAD+ <=> 3-Oxopimeloyl-CoA + NADH + H+ (R05305, EC 1.1.1.35). Catalysed by 3-hydroxyacyl-CoA dehydrogenase: DIC78_14745.
3-Oxopimeloyl-CoA => Glutaryl-CoA. 3-Oxopimeloyl-CoA + CoA <=> Glutaryl-CoA + Acetyl-CoA (R05586, EC 2.3.1.16). Catalysed by acetyl-CoA acyltransferase: DIC78_14750.
Crotonoyl-CoA => (S)-3-Hydroxybutanoyl-CoA. (S)-3-Hydroxybutanoyl-CoA <=> Crotonoyl-CoA + H2O (R03026, EC 4.2.1.17). Catalysed by enoyl-CoA hydratase: DIC78_17360.
(S)-3-Hydroxybutanoyl-CoA => Acetoacetyl-CoA. (S)-3-Hydroxybutanoyl-CoA + NADP+ <=> Acetoacetyl-CoA + NADPH + H+ (R01976, EC 1.1.1.157). Catalysed by 3-hydroxybutyryl-CoA dehydrogenase: DIC78_19375.
Acetoacetyl-CoA => Acetyl-CoA. 2 Acetyl-CoA <=> CoA + Acetoacetyl-CoA (R00238, EC 2.3.1.16, 2.3.1.9). Catalysed by acetyl-CoA C-acetyltransferase: DIC78_04445, DIC78_19370; acetyl-CoA acyltransferase: DIC78_14750.
